Target: Tctn3
Organism: Rattus norvegicus (translated from human by orthology)
Identifier: A0A0G2JTR3

Regulation collected from pathway and interaction resources:
1. Tctn1 acts on Tctn3 [Cellinker; PMID 21725307]